Organism: Arabidopsis thaliana
Source: MapMan bin assignment (Mercator4 X4, Ensembl Plants 39)

Genes assigned to this bin (1):
- AT1G02080 (transcription regulator)

MapMan bin: RNA processing > RNA decay > deadenylation-dependent mechanism > mRNA deadenylation > CCR4-NOT complex > NOT1 component
Identifier: 16.8.3.1.2.3
Parent bin: RNA processing > RNA decay > deadenylation-dependent mechanism > mRNA deadenylation > CCR4-NOT complex
